Organism: Jannaschia aquimarina. Proteins placed by automatic annotation (unreviewed entries).

Sub-pathway: AMP from ADP
Step 1 of 1: adenylate kinase (EC 2.7.4.3). Genes: adk_2 (jaqu_39410, A0A0D1EBW5), adk_1 (jaqu_35540, A0A0D1EFW6)
  AMP + ATP = 2 ADP [RHEA:12973]

Sub-pathway: AMP from adenine
Step 1 of 1: adenine phosphoribosyltransferase (EC 2.4.2.7). Genes: apt (jaqu_40530, A0A0D1E9F0)
  AMP + diphosphate = 5-phospho-alpha-D-ribose 1-diphosphate + adenine [RHEA:16609]

Pathway: AMP biosynthesis via salvage pathway (purine metabolism) in Jannaschia aquimarina.
